Organism: Citrus sinensis. PlantSEED functional roles with their genes and reactions; genes were assigned by protein similarity to curated Arabidopsis enzymes.

Formate dehydrogenase (EC 1.2.1.2)
  genes: orange1.1g021995m
  NAD + Formate <=> NADH + CO2

PlantSEED subsystem: One-carbon metabolism.
Class: Other
MetaCyc pathways covered: formate oxidation to CO2